Purine salvage in Thermoanaerobacter italicus Ab9

Genome GCF_000025645.1 (Clostridia); 4 of 5 orthologous groups present.

- DeoD, Purine-nucleoside phosphorylase (COG0813; EC 2.4.2.1): THIT_RS07715 (WP_012995527.1, 233 aa)
- XapA, Purine nucleoside phosphorylase (COG0005; EC 2.4.2.1): THIT_RS07130 (WP_012995425.1, 256 aa)
- Apt, Adenine/guanine phosphoribosyltransferases (COG0503; EC 2.4.2.7): THIT_RS05105 (WP_012995092.1, 173 aa), THIT_RS11210 (WP_012996142.1, 274 aa)
- HptA, Hypoxanthine-guanine phosphoribosyltransferase (COG0634; EC 2.4.2.8): THIT_RS10340 (WP_012995990.1, 181 aa)
Not found in this genome: Hpt1 (COG2236)
